Organism: Solanum tuberosum
Source: MapMan bin assignment (Mercator4 v7, UniTato)

Polypeptide (5):
LOC102597896 Soltu.DM.02G008180 Soltu.DM.03G005950 Soltu.DM.07G023500 Sotub02g018730

2 (1):
Soltu.DM.04G031720

3 (2):
Soltu.DM.06G020220, Soltu.DM.11G012170

MapMan bin: Phytohormone action > signalling peptides > NCRP (non-cysteine-rich-peptide) category > CEP-peptide activity
Identifier: 10.11.1.3
Parent bin: Phytohormone action > signalling peptides > NCRP (non-cysteine-rich-peptide) category
Child terms with annotated genes: Phytohormone action > signalling peptides > NCRP (non-cysteine-rich-peptide) category > CEP-peptide activity > CEP-precursor polypeptide (5); 10 > 11 > 1 > 3 > 2 (1); 10 > 11 > 1 > 3 > 3 (2)
